AMP biosynthesis via de novo pathway in Pieris rapae

Class: Purine metabolism. Proteins placed by automatic annotation (unreviewed entries).

Sub-pathway: AMP from IMP
Step 1 of 2: adenylosuccinate synthase (EC 6.3.4.4). Genes: A0A220K8N8
  IMP + L-aspartate + GTP = N(6)-(1,2-dicarboxyethyl)-AMP + GDP + phosphate + 2 H(+) [RHEA:15753]
